One subsystem of Path2Models BMID000000141554, a genome-scale metabolic model of Erwinia tasmaniensis Et1/99: 2 reactions and 3 genes.
The model assigns no subsystems; reactions are grouped by the KEGG pathway of their KEGG reaction, so a group may be only a fragment of its pathway. Arrows are two-way because the pipeline did not curate directions.

1. trans-3-Chloro-2-propene-1-ol:NAD+ oxidoreductase, EC 1.1.1.1
   H(+) + NADH(2-) + trans-3-Chloroallyl aldehyde ⇌ 3-chloroprop-2-en-1-ol + NAD(+)  (intracellular)
   Genes: ETA_12850 or ETA_15810 or ETA_24370

2. cis-3-chloro-2-propene-1-ol:NAD+ oxidoreductase, EC 1.1.1.1
   H(+) + NADH(2-) + cis-3-Chloroallyl aldehyde ⇌ cis-3-chloroprop-2-en-1-ol + NAD(+)  (intracellular)
   Genes: ETA_12850 or ETA_15810 or ETA_24370

Subsystem: Chloroalkane and chloroalkene degradation